L-leucine biosynthesis in Bipolaris maydis ATCC 48331

Class: Amino-acid biosynthesis. Proteins placed by automatic annotation (unreviewed entries).

Sub-pathway: L-leucine from 3-methyl-2-oxobutanoate
Step 2 of 4: 3-isopropylmalate dehydratase (EC 4.2.1.33). Genes: COCC4DRAFT_74332 (N4X6I9)
  (2R,3S)-3-isopropylmalate = (2S)-2-isopropylmalate [RHEA:32287]
Step 3 of 4: 3-isopropylmalate dehydrogenase (EC 1.1.1.85). Genes: COCC4DRAFT_33890 (N4WMD7)
  (2R,3S)-3-isopropylmalate + NAD(+) = 4-methyl-2-oxopentanoate + CO2 + NADH [RHEA:32271]
